sulfite oxidation IV (sulfite oxidase)

Organism: Brachypodium distachyon
Source: BrachypodiumCyc table of 20230103 (computationally predicted pathway/genome database)

Reaction steps:
1. sulfite + dioxygen + H2O => hydrogen peroxide + sulfate (EC 1.8.3.1; SULFITE-OXIDASE-RXN)
   enzyme: sulfite oxidase, encoded by Bradi3g41170

Genes (1): Bradi3g41170

Identifier: PWY-5326
Pathway class: Sulfite Oxidation
Evidence in the reference record: computational

Summary (from the reference record of this pathway):
General background: Sulfite is generated endogenously by the metabolism of sulfur-containing amino acids such as methionine and cysteine. In addition, sulfite is formed from sulfur dioxide, an environmental pollutant, and is provided exogenously, either as a constituent of certain fruits, or as a preservative in dried fruits, vegetables and wine [PMID 8586770] [PMID 16407262]. Sulfite in excess will cause damage to the organism, by breaking disulfide bridges (sulfitolysis), forming metabolic inhibitors such as hydroxysulfonates and interfere with the availability of essential cations required for nutrition. About the pathway: Sulfite oxidation is different in plants and animals. In vertebrates the role of sulfite oxidation lays in the detoxification of sulfite derived from the decomposition of sulfur-containing amino acids. Plants assimilate sulfur by reducing sulfate via sulfite to sulfide to form cysteine. One major point is the different location of sulfite oxidase (SO). The enzyme is found in vertebrates in the mitochondria whereas the plant SO has been localized to the peroxisome [PMID 15653809]. Sulfite oxidation constitutes a converse pathway to sulfate assimilation which has been found in chloroplasts. Therefore, peroxisomal sulfite detoxification solves the problem of having two counteracting pathways in the same cell compartment [PMID 16307306]. In contrast to its animal counterpart SO lacks the heme domain, hence being the only known Mo enzyme that possesses no other redox-active centers [PMID 11598126]. It has been demonstrated that the reaction catalyzed by sulfite oxidase involves the conversion of molecular oxygen into hydrogen peroxide [PMID 16407262]. While sulfite produced during the process of sulfate assimilation is fast converted into sulfide, SO has been discussed to serve as 'safety valve' to detoxify increased levels of sulfite [PMID 16307306] which would be harmful to plants. Under such conditions (high sulfite concentration) the catalase in the peroxisomes is inhibited and excess hydrogen peroxide adds sulfite oxidizing capacities in a non-enzymatically way, hence both enzymatic and non-enzymatic steps are involved in the sulfite oxidation in plants [PMID 16407262].
